Pathway: Carbon fixation in photosynthetic organisms - Halarchaeum sp. CBA1220
KEGG pathway halr00710
Organism: Halarchaeum sp. CBA1220 (Prokaryotes > Archaea > Methanobacteriota > Halarchaeum)
Projected from a reference pathway through KEGG orthologs, so not all of it need apply to this organism.
Class: Metabolism > Energy metabolism

CAM (Crassulacean acid metabolism), dark (module M00168, complete in this genome)
1. Phosphoenolpyruvate + CO2 => Oxaloacetate. Orthophosphate + Oxaloacetate <=> H2O + Phosphoenolpyruvate + CO2 (R00345, EC 4.1.1.31). Catalysed by phosphoenolpyruvate carboxylase: ppc (EFA46_007055).
2. Oxaloacetate => (S)-Malate. (S)-Malate + NAD+ <=> Oxaloacetate + NADH + H+ (R00342, EC 1.1.1.37). Catalysed by malate dehydrogenase: EFA46_004060.

Reductive pentose phosphate cycle (Calvin cycle) (module M00165, partly present)
1. CO2 + D-Ribulose 1,5-bisphosphate => 3-Phospho-D-glycerate. Reaction R00024. No gene is listed for this step.
2. 3-Phospho-D-glycerate => 3-Phospho-D-glyceroyl phosphate. ATP + 3-Phospho-D-glycerate <=> ADP + 3-Phospho-D-glyceroyl phosphate (R01512, EC 2.7.2.3). Catalysed by phosphoglycerate kinase: EFA46_004925.
3. 3-Phospho-D-glyceroyl phosphate => D-Glyceraldehyde 3-phosphate. D-Glyceraldehyde 3-phosphate + Orthophosphate + NAD+ <=> 3-Phospho-D-glyceroyl phosphate + NADH + H+ (R01061, EC 1.2.1.12, 1.2.1.59). Catalysed by glyceraldehyde 3-phosphate dehydrogenase (phosphorylating): gap (EFA46_004920); glyceraldehyde-3-phosphate dehydrogenase (NAD(P)+) (phosphorylating): EFA46_004935. Alternatively: D-Glyceraldehyde 3-phosphate + Orthophosphate + NADP+ <=> 3-Phospho-D-glyceroyl phosphate + NADPH + H+ (R01063, EC 1.2.1.59). Catalysed by glyceraldehyde-3-phosphate dehydrogenase (NAD(P)+) (phosphorylating): EFA46_004935.
4. D-Glyceraldehyde 3-phosphate <=> Glycerone phosphate (R01015, EC 5.3.1.1). Catalysed by triosephosphate isomerase (TIM): tpiA (EFA46_008345).
5. D-Glyceraldehyde 3-phosphate + Glycerone phosphate => D-Fructose 1,6-bisphosphate. D-Fructose 1,6-bisphosphate <=> Glycerone phosphate + D-Glyceraldehyde 3-phosphate (R01068, EC 4.1.2.13). Catalysed by fructose-bisphosphate aldolase, class II: EFA46_011880; fructose-bisphosphate aldolase, class I: EFA46_011850.
6. D-Fructose 1,6-bisphosphate => D-Fructose 6-phosphate. D-Fructose 1,6-bisphosphate + H2O <=> D-Fructose 6-phosphate + Orthophosphate (R00762, EC 3.1.3.11). Catalysed by fructose-1,6-bisphosphatase I: EFA46_008030.
7. D-Fructose 6-phosphate + D-Glyceraldehyde 3-phosphate => D-Erythrose 4-phosphate + D-Xylulose 5-phosphate. Reaction R01067. No gene is listed for this step.
8. D-Erythrose 4-phosphate + Glycerone phosphate => Sedoheptulose 1,7-bisphosphate. Sedoheptulose 1,7-bisphosphate <=> Glycerone phosphate + D-Erythrose 4-phosphate (R01829, EC 4.1.2.13). Catalysed by fructose-bisphosphate aldolase, class II: EFA46_011880; fructose-bisphosphate aldolase, class I: EFA46_011850.
9. From the product of step 7: D-Erythrose 4-phosphate + D-Fructose 6-phosphate => Sedoheptulose 7-phosphate + D-Glyceraldehyde 3-phosphate. Reaction R08575. No gene is listed for this step.
10. From the product of step 8: Sedoheptulose 1,7-bisphosphate => Sedoheptulose 7-phosphate. Reaction R01845. No gene is listed for this step.
11. Sedoheptulose 7-phosphate + D-Glyceraldehyde 3-phosphate => D-Ribose 5-phosphate + D-Xylulose 5-phosphate. Reaction R01641. No gene is listed for this step.
12. D-Ribose 5-phosphate <=> D-Ribulose 5-phosphate (R01056, EC 5.3.1.6). Catalysed by ribose 5-phosphate isomerase A: rpiA (EFA46_003605).
13. From the product of step 11: D-Xylulose 5-phosphate => D-Ribulose 5-phosphate. Reaction R01529. No gene is listed for this step.
14. D-Ribulose 5-phosphate => D-Ribulose 1,5-bisphosphate. Reaction R01523. No gene is listed for this step.

Further reactions
Oxaloacetate => Phosphoenolpyruvate. ATP + Oxaloacetate <=> ADP + Phosphoenolpyruvate + CO2 (R00341, EC 4.1.1.49). Catalysed by phosphoenolpyruvate carboxykinase (ATP): EFA46_012905.
(S)-Malate <=> Pyruvate + CO2. (S)-Malate + NADP+ <=> Pyruvate + CO2 + NADPH + H+ (R00216, EC 1.1.1.40). Catalysed by malate dehydrogenase (oxaloacetate-decarboxylating)(NADP+): EFA46_001640, EFA46_009295.

Modules complete in this genome
CAM (Crassulacean acid metabolism), dark (M00168)
